A KEGG organism pathway
Organism: Haematospirillum jordaniae (Prokaryotes > Bacteria > Alphaproteobacteria > Haematospirillum)
Projected from a reference pathway through KEGG orthologs, so not all of it need apply to this organism.

[Reaction sequence 1]
1. L-Aspartate => 4-Phospho-L-aspartate. ATP + L-Aspartate <=> ADP + 4-Phospho-L-aspartate (R00480, EC 2.7.2.4). Catalysed by aspartate kinase: AY555_06810.
2. 4-Phospho-L-aspartate => L-Aspartate 4-semialdehyde. L-Aspartate 4-semialdehyde + Orthophosphate + NADP+ <=> 4-Phospho-L-aspartate + NADPH + H+ (R02291, EC 1.2.1.11). Catalysed by aspartate-semialdehyde dehydrogenase: AY555_00795, AY555_02080.
3. L-Aspartate 4-semialdehyde <=> L-Homoserine. L-Homoserine + NAD+ <=> L-Aspartate 4-semialdehyde + NADH + H+ (R01773, EC 1.1.1.3). Catalysed by homoserine dehydrogenase: AY555_09475. Alternatively: L-Homoserine + NADP+ <=> L-Aspartate 4-semialdehyde + NADPH + H+ (R01775, EC 1.1.1.3). Catalysed by homoserine dehydrogenase: AY555_09475.
4. L-Homoserine => O-Phospho-L-homoserine. ATP + L-Homoserine <=> ADP + O-Phospho-L-homoserine (R01771, EC 2.7.1.39). Catalysed by homoserine kinase type II: AY555_01805.
5. O-Phospho-L-homoserine => L-Threonine. O-Phospho-L-homoserine + H2O <=> L-Threonine + Orthophosphate (R01466, EC 4.2.3.1). Catalysed by threonine synthase: AY555_02295.

[Reaction sequence 2]
1. 3-Phospho-D-glycerate <=> 3-Phosphonooxypyruvate. 3-Phospho-D-glycerate + NAD+ <=> 3-Phosphonooxypyruvate + NADH + H+ (R01513, EC 1.1.1.95). Catalysed by D-3-phosphoglycerate dehydrogenase / 2-oxoglutarate reductase: AY555_07545.
2. 3-Phosphonooxypyruvate <=> O-Phospho-L-serine. O-Phospho-L-serine + 2-Oxoglutarate <=> 3-Phosphonooxypyruvate + L-Glutamate (R04173, EC 2.6.1.52). Catalysed by phosphoserine aminotransferase: AY555_09200.
3. O-Phospho-L-serine => L-Serine. O-Phospho-L-serine + H2O <=> L-Serine + Orthophosphate (R00582, EC 3.1.3.3). Catalysed by phosphoserine phosphatase: AY555_05925.

[Reaction sequence 3]
1. Choline => Betaine aldehyde. Choline + Acceptor <=> Betaine aldehyde + Reduced acceptor (R01025, EC 1.1.99.1). Catalysed by choline dehydrogenase: AY555_10375.
2. Betaine aldehyde => Betaine. Betaine aldehyde + NAD+ + H2O <=> Betaine + NADH + 2 H+ (R02565, EC 1.2.1.8). Catalysed by betaine-aldehyde dehydrogenase: AY555_10370. Alternatively: Betaine aldehyde + NADP+ + H2O <=> Betaine + NADPH + 2 H+ (R02566, EC 1.2.1.8). Catalysed by betaine-aldehyde dehydrogenase: AY555_10370.

[Reaction sequence 4]
1. Glycine + Lipoylprotein <=> [Protein]-S8-aminomethyldihydrolipoyllysine + CO2 (R03425, EC 1.4.4.2). Catalysed by glycine cleavage system P protein (glycine dehydrogenase) subunit 1: AY555_02520; glycine cleavage system P protein (glycine dehydrogenase) subunit 2: AY555_02525.
2. [Protein]-S8-aminomethyldihydrolipoyllysine + Tetrahydrofolate <=> Dihydrolipoylprotein + 5,10-Methylenetetrahydrofolate + Ammonia (R04125, EC 2.1.2.10). Catalysed by glycine cleavage system T protein (aminomethyltransferase): gcvT (AY555_02510).
3. Dihydrolipoylprotein => Lipoylprotein. Dihydrolipoylprotein + NAD+ <=> Lipoylprotein + NADH + H+ (R03815, EC 1.8.1.4). Catalysed by dihydrolipoyl dehydrogenase: AY555_04780, AY555_08090.
4. From the substrate of step 2: Glycine + Tetrahydrofolate => Ammonia + 5,10-Methylenetetrahydrofolate. Glycine + Tetrahydrofolate + NAD+ <=> 5,10-Methylenetetrahydrofolate + Ammonia + CO2 + NADH + H+ (R01221, EC 1.4.1.27). Catalysed by glycine cleavage system P protein (glycine dehydrogenase) subunit 1: AY555_02520; glycine cleavage system P protein (glycine dehydrogenase) subunit 2: AY555_02525; dihydrolipoyl dehydrogenase: AY555_04780, AY555_08090; glycine cleavage system T protein (aminomethyltransferase): gcvT; glycine cleavage system H protein: AY555_02515.

[Reaction sequence 5]
1. L-Serine + L-Homocysteine => L-Cystathionine. L-Serine + L-Homocysteine <=> L-Cystathionine + H2O (R01290, EC 4.2.1.22). Catalysed by cystathionine beta-synthase: AY555_08785.
2. L-Cystathionine <=> L-Cysteine. L-Cystathionine + H2O <=> L-Cysteine + Ammonia + 2-Oxobutanoate (R01001, EC 4.4.1.1). Catalysed by cystathionine gamma-lyase: AY555_08790.

[Further reactions]
Glycine <=> L-Serine. 5,10-Methylenetetrahydrofolate + Glycine + H2O <=> Tetrahydrofolate + L-Serine (R00945, EC 2.1.2.1). Catalysed by glycine hydroxymethyltransferase: glyA (AY555_08150).
L-Serine => Pyruvate. L-Serine <=> Pyruvate + Ammonia (R00220, EC 4.3.1.17). Catalysed by L-serine dehydratase: AY555_00345, AY555_01765.
L-Threonine <=> Glycine. L-Threonine <=> Glycine + Acetaldehyde (R00751, EC 4.1.2.48). Catalysed by threonine aldolase: AY555_04270.
Glycine => 5-Aminolevulinate. Succinyl-CoA + Glycine <=> 5-Aminolevulinate + CoA + CO2 (R00830, EC 2.3.1.37). Catalysed by 5-aminolevulinate synthase: AY555_09285.
Glycine <=> L-Allothreonine. L-Allothreonine <=> Glycine + Acetaldehyde (R06171, EC 4.1.2.48). Catalysed by threonine aldolase: AY555_04270.
L-Serine => L-Cysteine. L-Serine + Hydrogen sulfide <=> L-Cysteine + H2O (R00891, EC 4.2.1.22). Catalysed by cystathionine beta-synthase: AY555_08785.
L-Serine => L-Tryptophan. L-Serine + Indoleglycerol phosphate <=> L-Tryptophan + D-Glyceraldehyde 3-phosphate + H2O (R02722, EC 4.2.1.20). Catalysed by tryptophan synthase alpha chain: trpA (AY555_01385); tryptophan synthase beta chain: AY555_01390.
D-Glycerate <=> Hydroxypyruvate. D-Glycerate + NAD+ <=> Hydroxypyruvate + NADH + H+ (R01388, EC 1.1.1.81). Catalysed by glyoxylate/hydroxypyruvate reductase: AY555_06020.
D-Glycerate <=> Hydroxypyruvate. D-Glycerate + NADP+ <=> Hydroxypyruvate + NADPH + H+ (R01392, EC 1.1.1.79, 1.1.1.81). Catalysed by glyoxylate/hydroxypyruvate reductase: AY555_06020.
2-Phospho-D-glycerate <=> 3-Phospho-D-glycerate (R01518, EC 5.4.2.12). Catalysed by 2,3-bisphosphoglycerate-independent phosphoglycerate mutase: AY555_03455.

Name of this pathway: Glycine, serine and threonine metabolism - Haematospirillum jordaniae
KEGG pathway hjo00260
Class: Metabolism > Amino acid metabolism

[Modules complete in this genome]
Serine biosynthesis, glycerate-3P => serine (M00020)
Cysteine biosynthesis, homocysteine + serine => cysteine (M00338)
Threonine biosynthesis, aspartate => homoserine => threonine (M00018)
Betaine biosynthesis, choline => betaine (M00555)
Glycine cleavage system (M00621)
